One subsystem of KBase model GCF_000012285.1, a genome-scale metabolic model of Sulfolobus acidocaldarius DSM 639: 17 reactions and 22 genes.
The model file names no subsystems; reactions are grouped by the subsystem or pathway that their identifiers have in BiGG, VMH, KEGG or MetaCyc, so a group may be only a fragment of its pathway.

reaction | equation | compartment | EC | gene rule | PMID
ATP:L-aspartate 4-phosphotransferase | ATP + L-Aspartate ⇌ ADP + 4-Phospho-L-aspartate | cytosol | 2.7.2.4 | SACI_RS06755 | -
L-Aspartate-4-semialdehyde:NADP+ oxidoreductase (phosphorylating) | NADPH + H+ + 4-Phospho-L-aspartate → NADP + Phosphate + L-Aspartate4-semialdehyde | cytosol | 1.2.1.11 | asd and asd and asd | -
L-Homoserine:NAD+ oxidoreductase | NAD + L-Homoserine ⇌ NADH + H+ + L-Aspartate4-semialdehyde | cytosol | 1.1.1.3 | SACI_RS07805 | -
L-Homoserine:NADP+ oxidoreductase | NADP + L-Homoserine ⇌ NADPH + H+ + L-Aspartate4-semialdehyde | cytosol | 1.1.1.3 | SACI_RS07805 | -
ATP:(R)-glycerate 3-phosphotransferase | ATP + Glycerate ⇌ ADP + H+ + 3-Phosphoglycerate | cytosol | 2.7.1.31 | SACI_RS00535 | -
3-Phospho-D-glycerate:NAD+ 2-oxidoreductase | NAD + 3-Phosphoglycerate ⇌ NADH + H+ + 3-Phosphonooxypyruvate | cytosol | 1.1.1.95 | SACI_RS01205 and SACI_RS06545 | -
3-Phosphoserine:2-oxoglutarate aminotransferase | 2-Oxoglutarate + phosphoserine ⇌ L-Glutamate + 3-Phosphonooxypyruvate | cytosol | 2.6.1.52 | SACI_RS06550 | -
Aminoacetone:oxygen oxidoreductase(deaminating)(flavin-containing) | H2O + O2 + Aminoacetone → NH3 + H2O2 + 2-Oxopropanal | cytosol | 1.4.3.21, 1.4.3.4 | SACI_RS10545 | -
ATP:L-homoserine O-phosphotransferase | ATP + L-Homoserine ⇌ ADP + H+ + O-Phospho-L-homoserine | cytosol | 2.7.1.39 | SACI_RS04645 | -
O-phospho-L-homoserine phosphate-lyase (adding water;L-threonine-forming) | H2O + O-Phospho-L-homoserine → Phosphate + L-Threonine | cytosol | 4.2.3.1, 4.2.99.2 | SACI_RS04885 and thrC | -
L-threonine ammonia-lyase (2-oxobutanoate-forming) | L-Threonine → NH3 + 2-Oxobutyrate | cytosol | 4.3.1.19 | ilvA | -
O-phospho-L-serine phosphohydrolase | H2O + phosphoserine → Phosphate + L-Serine | cytosol | 3.1.3.3 | SACI_RS06400 | -
5,10-Methylenetetrahydrofolate:glycine hydroxymethyltransferase | H2O + Glycine + 5-10-Methylenetetrahydrofolate ⇌ L-Serine + Tetrahydrofolate | cytosol | 2.1.2.1 | glyA | -
L-serine hydro-lyase [adding 1-C-(indol-3-yl)glycerol 3-phosphate; L-tryptophan and glyceraldehyde-3-phosphate-forming] | L-Serine + Indoleglycerol phosphate → H2O + L-Tryptophan + Glyceraldehyde3-phosphate | cytosol | 4.2.1.20 | SACI_RS06800 and trpA | -
S-aminomethyldihydrolipoylprotein:(6S)-tetrahydrofolate aminomethyltransferase (ammonia-forming) | Tetrahydrofolate + S-Aminomethyldihydrolipoylprotein → NH3 + 5-10-Methylenetetrahydrofolate + Dihydrolipolprotein | cytosol | 2.1.2.10 | gcvT and gcvH | -
dihydrolipoylprotein:NAD+ oxidoreductase | NAD + Dihydrolipolprotein ⇌ NADH + H+ + Lipoylprotein | cytosol | 1.8.1.4 | (SACI_RS01655 and SACI_RS00645) or gcvH or (gcvH and gcvPB and gcvPA) | -
glycine:lipoylprotein oxidoreductase (decarboxylating and acceptor-aminomethylating) | Glycine + H+ + Lipoylprotein → CO2 + S-Aminomethyldihydrolipoylprotein | cytosol | 1.4.4.2 | gcvPB or gcvPA | -

Genes: SACI_RS01655, SACI_RS00645, gcvH, gcvPB, gcvPA, SACI_RS06755, SACI_RS00535, glyA, SACI_RS10545, SACI_RS07805, asd, ilvA, SACI_RS04645, SACI_RS06400, SACI_RS04885, thrC, SACI_RS01205, SACI_RS06545, gcvT, SACI_RS06800, trpA, SACI_RS06550

Subsystem: Glycine, serine and threonine metabolism